Organism: Rattus norvegicus

Receptors in cell-cell communication lists:
Fpr1: listed by ConnectomeDB2025; inferred from the human pair; PMID 10882119
Fpr2: listed by ConnectomeDB2025; inferred from the human pair; PMID 12368905, 12560218, 16278303
Fpr3: listed by ConnectomeDB2025; inferred from the human pair; PMID 15187149

Ligand: Anxa1
Protein name: Annexin A1